Pentose and glucuronate interconversions in Pseudomonas poae RE*1-1-14
Subsystem of Path2Models BMID000000142439, a genome-scale metabolic model of Pseudomonas poae RE*1-1-14. It holds 7 reactions and 9 genes.
The model assigns no subsystems; reactions are grouped by the KEGG pathway of their KEGG reaction, so a group may be only a fragment of its pathway. Arrows are two-way because the pipeline did not curate directions.

reaction | equation | compartment | EC | gene rule | PMID
MNXR4653_i: D-Ribulose-5-phosphate 3-epimerase | D-xylulose 5-phosphate(2-) <=> D-ribulose 5-phosphate(2-) | intracellular | 5.1.3.1 | rpe [H045_18200] | -
MNXR35620_i: ATP:D-xylulose 5-phosphotransferase | H(+) + D-xylulose 5-phosphate(2-) + ADP <=> ATP + D-Xylulose | intracellular | 2.7.1.17 | xylB [H045_09220] or xylB [H045_10035] | -
MNXR32596_i: D-xylose aldose-ketose-isomerase | D-xylose <=> D-Xylulose | intracellular | 5.3.1.5 | xylA [H045_10980] | -
MNXR37123_i: UTP:alpha-D-glucose-1-phosphate uridylyltransferase | H(+) + diphosphate(3-) + UDP-D-glucose(2-) <=> H(+) + UTP (3-) + alpha-D-glucose 1-phosphate(2-) | intracellular | 2.7.7.9 | galU [H045_08470] | -
MNXR24865_i: UDP-glucose:NAD+ 6-oxidoreductase | H2O + UDP-D-glucose(2-) + 2 NAD(+) <=> 3 H(+) + 2 NADH(2-) + UDP-alpha-D-glucuronate(3-) | intracellular | 1.1.1.22 | H045_RS08630 [H045_08685] | -
MNXR686_i: D-altronate hydro-lyase (2-dehydro-3-deoxy-D-gluconate-forming) | H2O + 2-dehydro-3-deoxy-D-gluconate <=> D-altronate | intracellular | 4.2.1.7 | H045_RS07950 [H045_07960] | -
MNXR5727_i: 2,5-dioxopentanoate:NADP+ 5-oxidoreductase | H2O + NADP(+) + 2,5-dioxopentanoate <=> 2 H(+) + 2-oxoglutarate + NADPH | intracellular | 1.2.1.-, 1.2.1.26, 1.2.1.3 | H045_RS01050 [H045_01035] or exaC [H045_17605] or amaB [H045_23590] | -